Glycerol degradation via glycerol kinase pathway in Solitalea canadensis DSM 3403

Class: Polyol metabolism. Proteins placed by automatic annotation (unreviewed entries).

Sub-pathway: sn-glycerol 3-phosphate from glycerol
Step 1 of 1: glycerol kinase (EC 2.7.1.30). Genes: glpK (Solca_0723, H8KPE9), glpK (Solca_3203, H8KWN5)
  glycerol + ATP = sn-glycerol 3-phosphate + ADP + H(+) [RHEA:21644]
